Organism: Methanosphaerula palustris E1-9c, genome GCF_000021965.1 (Euryarchaeota); 9 of 12 orthologous groups of one pathway present.

- MetL1, Aspartate kinase (COG0527; EC 2.7.2.4): MPAL_RS02040 (WP_012617094.1, 462 aa)
  L-aspartate + ATP = 4-phospho-L-aspartate + ADP
- Asd, Aspartate-semialdehyde dehydrogenase (COG0136; EC 1.2.1.11): MPAL_RS09975 (WP_012618621.1, 338 aa)
  L-aspartate 4-semialdehyde + phosphate + NADP(+) = 4-phospho-L-aspartate + NADPH + H(+)
- DapA, 4-hydroxy-tetrahydrodipicolinate synthase (COG0329; EC 4.3.3.7): MPAL_RS02405 (WP_012617169.1, 291 aa)
  L-aspartate 4-semialdehyde + pyruvate = (2S,4S)-4-hydroxy-2,3,4,5-tetrahydrodipicolinate + H2O + H(+)
- DapB, 4-hydroxy-tetrahydrodipicolinate reductase (COG0289; EC 1.17.1.8): MPAL_RS02395 (WP_012617166.1, 254 aa), MPAL_RS02400 (WP_012617168.1, 254 aa)
  (1) (S)-2,3,4,5-tetrahydrodipicolinate + NAD(+) + H2O = (2S,4S)-4-hydroxy-2,3,4,5-tetrahydrodipicolinate + NADH + H(+). (2) (S)-2,3,4,5-tetrahydrodipicolinate + NADP(+) + H2O = (2S,4S)-4-hydroxy-2,3,4,5-tetrahydrodipicolinate + NADPH + H(+)
- AbgB, N-acetyldiaminopimelate deacetylase (COG1473; EC 3.5.1.47): MPAL_RS13635 (WP_012619312.1, 419 aa)
  N-acetyl-(2S,6S)-2,6-diaminopimelate + H2O = (2S,6S)-2,6-diaminopimelate + acetate
- DapF, Diaminopimelate epimerase (COG0253; EC 5.1.1.7): MPAL_RS01315 (WP_048145543.1, 272 aa)
  (2S,6S)-2,6-diaminopimelate = meso-2,6-diaminopimelate
- LysA, Diaminopimelate decarboxylase (COG0019; EC 4.1.1.20): MPAL_RS00200 (WP_012616753.1, 429 aa), MPAL_RS12210 (WP_012619043.1, 404 aa)
  meso-2,6-diaminopimelate + H(+) = L-lysine + CO2
- ARO8, 2-aminoadipate aminotransferase (COG1167; EC 2.6.1.39): MPAL_RS08350 (WP_012618310.1, 401 aa)
  L-2-aminoadipate + 2-oxoglutarate = 2-oxoadipate + L-glutamate
- LysX, LysW-2-aminoadipate ligase (COG0189; EC 6.3.2.43): MPAL_RS11795 (WP_236610384.1, 277 aa)
  [amino-group carrier protein]-C-terminal-L-glutamate + L-2-aminoadipate + ATP = [amino-group carrier protein]-C-terminal-N-(1,4-dicarboxybutan-1-yl)-L-glutamine + ADP + phosphate + H(+)
Not found in this genome: DapD (COG2171), Lys2b (COG3320), Saccharopine reductase (COG1748)

Pathway or system: Lysine biosynthesis.
